Valine, leucine and isoleucine degradation in Cellulophaga fucicola DSM 24786
Subsystem of EMBL GEMs Cellulophaga fucicola DSM 24786, a genome-scale metabolic model of Cellulophaga fucicola DSM 24786. It holds 5 reactions and 2 genes.
The model file names no subsystems; reactions are grouped by the subsystem or pathway that their identifiers have in BiGG, VMH, KEGG or MetaCyc, so a group may be only a fragment of its pathway.

reaction | equation | compartment | EC | gene rule | PMID
ECOAH12: 3-hydroxyacyl-CoA dehydratase (3-hydroxyisobutyryl-CoA) (mitochondria) | H2O + 2-Methylprop-2-enoyl-CoA => (S)-3-Hydroxyisobutyryl-CoA | cytosol | 4.2.1.17 | - | -
ECOAH9ir: 2 Methylprop 2 enoyl CoA  2 Methylbut 2 enoyl CoA | H2O + Trans-2-Methylbut-2-enoyl-CoA <=> (S)-3-Hydroxy-2-methylbutyryl-CoA | cytosol | 4.2.1.17 | - | -
HACD9: 3 hydroxyacyl CoA dehydrogenase  2 Methylacetoacetyl CoA | NAD+ + (S)-3-Hydroxy-2-methylbutyryl-CoA <=> H+ + NADH + 2-Methyl-3-acetoacetyl-CoA | cytosol | 1.1.1.35 | WP_072301847.1 | -
MACCOAT: 2-Methylacetyl-CoA thiolase | CoA + 2-Methyl-3-acetoacetyl-CoA => Acetyl-CoA + Propanoyl-CoA | cytosol | 2.3.1.9 | WP_072301846.1 | -
OIVD3: 2-oxoisovalerate dehydrogenase (acylating; 3-methyl-2-oxopentanoate) | (S)-3-Methyl-2-oxopentanoate + CoA + NAD+ => CO2 + NADH + 2-Methylbutanoyl-CoA | cytosol | 1.2.1.25 | - | -

Genes: WP_072301847.1, WP_072301846.1